Peroxisomal fatty acid beta-oxidation in Stemphylium lycopersici

Class: Lipid metabolism. Proteins placed by automatic annotation (unreviewed entries).

Member: acyl-CoA oxidase (EC 1.3.3.6). Genes: DDE83_007485 (A0A364MVV8)
  a 2,3-saturated acyl-CoA + O2 = a (2E)-enoyl-CoA + H2O2 [RHEA:38959]
Other members. Genes: DDE83_008402 (A0A364MTH2)
